Hyaluronan biosynthesis in Todus mexicanus

Class: Glycan biosynthesis. Proteins placed by automatic annotation (unreviewed entries).

Member: hyaluronan synthase (EC 2.4.1.212). Genes: Has2 (TODMEX_R07269, A0A851DSS2)
  [hyaluronan](n) + UDP-N-acetyl-alpha-D-glucosamine = N-acetyl-beta-D-glucosaminyl-(1->4)-[hyaluronan](n) + UDP + H(+) [RHEA:20465]
  N-acetyl-beta-D-glucosaminyl-(1->4)-[hyaluronan](n) + UDP-alpha-D-glucuronate = [hyaluronan](n+1) + UDP + H(+) [RHEA:12528]
